Malonyl-CoA biosynthesis in Mesorhizobium kowhaii

Class: Lipid metabolism. Proteins placed by automatic annotation (unreviewed entries).

Sub-pathway: malonyl-CoA from acetyl-CoA
Step 1 of 1: biotin carboxylase (EC 6.3.4.14). Genes: B5V02_23935 (A0A2W7C022), B5V02_01070 (A0A2W7CF71)
  N(6)-biotinyl-L-lysyl-[protein] + hydrogencarbonate + ATP = N(6)-carboxybiotinyl-L-lysyl-[protein] + ADP + phosphate + H(+) [RHEA:13501]
Step 1 of 1: acetyl-CoA carboxytransferase (EC 2.1.3.15). Genes: accA (B5V02_11330, A0A2W7C5T5), accD (B5V02_15620, A0A2W7E366)
  N(6)-carboxybiotinyl-L-lysyl-[protein] + acetyl-CoA = N(6)-biotinyl-L-lysyl-[protein] + malonyl-CoA [RHEA:54728]
